Clavibacter michiganensis KOR_PPP2
==================================

Carbohydrate-active enzymes of this genome, by CAZy family (locus or protein name [GenBank protein]).
Taxonomy ID: 28447
Lineage: cellular organisms; Bacteria; Bacillati; Actinomycetota; Actinomycetes; Micrococcales; Microbacteriaceae; Clavibacter
Glycoside Hydrolases (GH) in 66 proteins; GlycosylTransferases (GT) in 49 proteins; Polysaccharide Lyases (PL) in 3 proteins; Carbohydrate Esterases (CE) in 3 proteins; Carbohydrate-Binding Modules (CBM) in 12 proteins

GH1
  RI702_00655 [XWP63221.1]
  RI702_04805 [XWP64017.1]
  RI702_11885 [XWP62392.1]
  RI702_00590 [XWP64578.1]
GH2
  RI702_01160 [XWP63319.1]
  RI702_11190 [XWP62258.1]
  RI702_00645 [XWP63219.1]
  RI702_01930 [XWP63467.1]
GH3
  RI702_01655 [XWP63412.1]
  RI702_05630 [XWP64169.1]
  RI702_00565 [XWP63204.1]
  RI702_05160 [XWP64080.1]
  RI702_00560 [XWP63203.1]
  RI702_00635 [XWP63217.1]
  RI702_00650 [XWP63220.1]
  RI702_00315 [XWP63160.1]
GH4
  RI702_01895 [XWP63460.1]
GH5+CBM2
  RI702_12860 (fragment) [XWP62578.1]
GH5+CBM2+CBM63
  RI702_15785 [XWP64715.1]
GH10
  RI702_00600 [XWP63210.1]
  RI702_08905 [XWP61823.1]
GH13
  RI702_07630 (TreY) [XWP64551.1]
  RI702_07460 [XWP64615.1]
  RI702_14740 [XWP62930.1]
  RI702_13295 (fragment) [XWP62657.1]
  RI702_12565 (TreS) [XWP62522.1]
  RI702_09115 (TreS) [XWP61863.1]
  RI702_02865 [XWP63646.1]
GH15
  RI702_05795 [XWP64201.1]
  RI702_04560 [XWP63972.1]
GH26
  RI702_14170 [XWP62822.1]
  RI702_11905 (OpgC) [XWP62396.1]
  RI702_14175 [XWP62823.1]
GH27
  RI702_01995 [XWP63479.1]
GH28
  RI702_15120 [XWP63001.1]
GH31
  RI702_01965 [XWP63474.1]
  RI702_00685 (YicI) [XWP63227.1]
GH32
  RI702_03390 [XWP63745.1]
GH35
  RI702_00660 [XWP63222.1]
  RI702_14215 [XWP62831.1]
GH36
  RI702_01745 [XWP63430.1]
  RI702_02005 [XWP63481.1]
GH38
  RI702_01890 [XWP63459.1]
  RI702_06755 [XWP64384.1]
GH43
  RI702_11670 [XWP62352.1]
  RI702_00665 [XWP63223.1]
GH43+CBM91
  RI702_00705 [XWP63231.1]
GH51
  RI702_01715 [XWP63424.1]
  RI702_12820 [XWP62570.1]
GH68
  RI702_03395 [XWP63746.1]
GH78
  RI702_00675 [XWP63225.1]
GH95
  RI702_01570 [XWP63395.1]
GH114
  RI702_02570 (fragment) [XWP63591.1]
GH127
  RI702_04365 [XWP63933.1]
GH184
  RI702_15745 [XWP64707.1]
  RI702_14265 [XWP62841.1]
GHnc
  RI702_12710 [XWP62548.1]
  RI702_01840 [XWP63449.1]
  RI702_14645 [XWP62914.1]
GT1
  RI702_01270 [XWP63338.1]
  RI702_02710 [XWP63619.1]
  RI702_01060 [XWP63300.1]
GT2
  RI702_12110 [XWP62435.1]
  RI702_08550 [XWP61755.1]
  RI702_05500 [XWP64145.1]
  RI702_11025 [XWP62226.1]
  RI702_12255 [XWP62463.1]
  RI702_11920 [XWP62399.1]
  RI702_05530 [XWP64151.1]
  RI702_05505 [XWP64146.1]
  RI702_05515 [XWP64148.1]
  RI702_07205 [XWP64470.1]
  RI702_06855 [XWP64404.1]
  RI702_05575 [XWP64159.1]
  RI702_05520 [XWP64149.1]
GT2+GT2
  RI702_04525 [XWP63965.1]
GT4
  RI702_15555 [XWP63082.1]
  RI702_08525 [XWP61750.1]
  RI702_03965 [XWP63857.1]
  RI702_01410 [XWP63364.1]
  RI702_04485 [XWP63957.1]
  RI702_05455 [XWP64136.1]
  RI702_12055 [XWP62424.1]
  RI702_03960 [XWP64594.1]
  RI702_04495 [XWP63959.1]
  RI702_08500 [XWP61746.1]
  RI702_09135 (GlgA) [XWP61867.1]
  RI702_02705 [XWP63618.1]
  RI702_09105 [XWP61861.1]
  RI702_05290 [XWP64105.1]
  RI702_14135 [XWP62815.1]
GT9
  RI702_14070 [XWP62804.1]
  RI702_14125 [XWP64649.1]
  RI702_14190 [XWP62826.1]
GT20
  RI702_05860 [XWP64214.1]
GT28
  RI702_09870 (MurG) [XWP62007.1]
GT35
  RI702_07465 (GlgP) [XWP64518.1]
GT39
  RI702_12580 [XWP62525.1]
GT51
  RI702_05000 [XWP64053.1]
  RI702_04975 [XWP64049.1]
GT94
  RI702_04530 [XWP63966.1]
GT119
  RI702_00105 [XWP63123.1]
  RI702_09875 (FtsW) [XWP62008.1]
GTnc
  RI702_14130 [XWP62814.1]
  RI702_08540 [XWP61753.1]
  RI702_02990 [XWP63668.1]
  RI702_04135 [XWP63890.1]
  RI702_06865 [XWP64406.1]
PL3
  RI702_00325 [XWP63162.1]
  RI702_00255 [XWP63150.1]
PLnc
  RI702_04475 [XWP63955.1]
CE7
  RI702_01290 [XWP63342.1]
CE14
  RI702_11520 [XWP62324.1]
  RI702_11850 (McA) [XWP62385.1]
CBM22+GH10
  RI702_08910 [XWP61824.1]
CBM48+GH13
  RI702_07455 (GlgB) [XWP64517.1]
  RI702_04210 (GlgX) [XWP63904.1]
  RI702_07625 (TreZ) [XWP64550.1]
  RI702_07475 [XWP64520.1]
  RI702_07635 (GlgX) [XWP64552.1]
CBM50+CBM50+CBM50+GH184
  RI702_09935 [XWP62020.1]
CBM63
  RI702_07895 [XWP61635.1]